Vitamin B6 metabolism - Blautia hydrogenotrophica
KEGG pathway bhv00750
Organism: Blautia hydrogenotrophica (Prokaryotes > Bacteria > Clostridia > Blautia)
Derived from the reference map by orthology, which does not show that the pathway is active here.
Class: Metabolism > Metabolism of cofactors and vitamins

Reactions:
  2-Oxo-3-hydroxy-4-phosphobutanoate <=> O-Phospho-4-hydroxy-L-threonine. O-Phospho-4-hydroxy-L-threonine + 2-Oxoglutarate <=> 2-Oxo-3-hydroxy-4-phosphobutanoate + L-Glutamate (R05085, EC 2.6.1.52). Catalysed by phosphoserine aminotransferase: serC (BLHYD_18730).
  O-Phospho-4-hydroxy-L-threonine => 4-Hydroxy-L-threonine. O-Phospho-4-hydroxy-L-threonine + H2O <=> 4-Hydroxy-L-threonine + Orthophosphate (R05086, EC 4.2.3.1). Catalysed by threonine synthase: thrC (BLHYD_21540).
  Pyridoxal => Pyridoxal phosphate. ATP + Pyridoxal <=> ADP + Pyridoxal phosphate (R00174, EC 2.7.1.35). Catalysed by pyridoxine kinase: pdxY (BLHYD_23980).
  Pyridoxine => Pyridoxine phosphate. ATP + Pyridoxine <=> ADP + Pyridoxine phosphate (R01909, EC 2.7.1.35). Catalysed by pyridoxine kinase: pdxY.
  Pyridoxamine => Pyridoxamine phosphate. ATP + Pyridoxamine <=> ADP + Pyridoxamine phosphate (R02493, EC 2.7.1.35). Catalysed by pyridoxine kinase: pdxY.
